Organism: Physcomitrium patens
Source: MapMan bin assignment (MapMan store resource 542)

Catalytic subunit (2):
pp3c20_22440v3.1, pp3c10_21800v3.1

Regulatory subunit (2):
pp3c21_6120v3.1 pp3c22_2520v3.1

MapMan bin: Amino acid metabolism > aspartate group amino acid biosynthesis > aspartate-derived amino acids > isoleucine > acetolactate synthase complex
Identifier: 4.2.2.8.3
Parent bin: Amino acid metabolism > aspartate group amino acid biosynthesis > aspartate-derived amino acids > isoleucine
Child terms with annotated genes: Amino acid metabolism > aspartate group amino acid biosynthesis > aspartate-derived amino acids > isoleucine > acetolactate synthase complex > catalytic subunit (2); Amino acid metabolism > aspartate group amino acid biosynthesis > aspartate-derived amino acids > isoleucine > acetolactate synthase complex > regulatory subunit (2)
